MapMan bin: Cell cycle organisation > cell cycle control > cyclin-dependent regulation > cyclin activities > cyclin (CYCP)
Species: Acer truncatum
Database: MapMan bin assignment (PLAZA 5.0)
Identifier: 13.1.1.1.7
Parent bin: Cell cycle organisation > cell cycle control > cyclin-dependent regulation > cyclin activities

Genes assigned to this bin (7):
- Atru.chr5.103
- Atru.chr6.3150
- Atru.chr2.416
- Atru.chr5.1439
- Atru.chr2.417
- Atru.chr1.929
- Atru.chr5.223
